Pathway: Fatty acid biosynthesis - Methylosinus sporium
KEGG pathway mspr00061
Organism: Methylosinus sporium (Prokaryotes > Bacteria > Alphaproteobacteria > Methylosinus)
The steps and any description are KEGG's general ones. This genome's genes are matched to them by orthology.
Only part of this genome's gene assignments is listed here.
Class: Metabolism > Lipid metabolism

[Fatty acid biosynthesis, elongation (module M00083, complete in this genome)]
1) Acetyl-[acyl-carrier protein] + Malonyl-[acyl-carrier protein] => Acetoacetyl-[acp]. Acetyl-[acyl-carrier protein] + Malonyl-[acyl-carrier protein] <=> Acetoacetyl-[acp] + CO2 + Acyl-carrier protein (R04355, EC 2.3.1.179, 2.3.1.41). Catalysed by 3-oxoacyl-[acyl-carrier-protein] synthase I: fabB (MSP5_003356); 3-oxoacyl-[acyl-carrier-protein] synthase II: fabF (MSP5_002805).
2) Acetoacetyl-[acp] <=> (3R)-3-Hydroxybutanoyl-[acyl-carrier protein]. Reaction R04533.
3) (3R)-3-Hydroxybutanoyl-[acyl-carrier protein] <=> But-2-enoyl-[acyl-carrier protein]. (3R)-3-Hydroxybutanoyl-[acyl-carrier protein] <=> But-2-enoyl-[acyl-carrier protein] + H2O (R04428, EC 4.2.1.59). Catalysed by 3-hydroxyacyl-[acyl-carrier protein] dehydratase / trans-2-decenoyl-[acyl-carrier protein] isomerase: fabA (MSP5_003357).
4) But-2-enoyl-[acyl-carrier protein] <=> Butyryl-[acp]. Butyryl-[acp] + NAD+ <=> But-2-enoyl-[acyl-carrier protein] + NADH + H+ (R04429, EC 1.3.1.9). Catalysed by enoyl-[acyl-carrier protein] reductase I: fabI (MSP5_002705), fabI (MSP5_003355). Alternatively: Butyryl-[acp] + NADP+ <=> But-2-enoyl-[acyl-carrier protein] + NADPH + H+ (R04430, EC 1.3.1.10). Catalysed by enoyl-[acyl-carrier protein] reductase I: fabI.
5) Butyryl-[acp] + Malonyl-[acyl-carrier protein] => 3-Oxohexanoyl-[acp]. Butyryl-[acp] + Malonyl-[acyl-carrier protein] <=> 3-Oxohexanoyl-[acp] + CO2 + Acyl-carrier protein (R04952, EC 2.3.1.179, 2.3.1.41). Catalysed by 3-oxoacyl-[acyl-carrier-protein] synthase I: fabB; 3-oxoacyl-[acyl-carrier-protein] synthase II: fabF.
6) 3-Oxohexanoyl-[acp] <=> (3R)-3-Hydroxyhexanoyl-[acyl-carrier protein]. Reaction R04953.
7) (3R)-3-Hydroxyhexanoyl-[acyl-carrier protein] <=> trans-Hex-2-enoyl-[acp]. (3R)-3-Hydroxyhexanoyl-[acyl-carrier protein] <=> trans-Hex-2-enoyl-[acp] + H2O (R04954, EC 4.2.1.59). Catalysed by 3-hydroxyacyl-[acyl-carrier protein] dehydratase / trans-2-decenoyl-[acyl-carrier protein] isomerase: fabA.
8) trans-Hex-2-enoyl-[acp] <=> Hexanoyl-[acp]. Hexanoyl-[acp] + NAD+ <=> trans-Hex-2-enoyl-[acp] + NADH + H+ (R04955, EC 1.3.1.9). Catalysed by enoyl-[acyl-carrier protein] reductase I: fabI. Alternatively: Hexanoyl-[acp] + NADP+ <=> trans-Hex-2-enoyl-[acp] + NADPH + H+ (R04956, EC 1.3.1.10). Catalysed by enoyl-[acyl-carrier protein] reductase I: fabI.
9) Hexanoyl-[acp] + Malonyl-[acyl-carrier protein] => 3-Oxooctanoyl-[acp]. Hexanoyl-[acp] + Malonyl-[acyl-carrier protein] <=> 3-Oxooctanoyl-[acp] + CO2 + Acyl-carrier protein (R04957, EC 2.3.1.179, 2.3.1.41). Catalysed by 3-oxoacyl-[acyl-carrier-protein] synthase I: fabB; 3-oxoacyl-[acyl-carrier-protein] synthase II: fabF.
10) 3-Oxooctanoyl-[acp] <=> (3R)-3-Hydroxyoctanoyl-[acyl-carrier protein]. Reaction R04536.
11) (3R)-3-Hydroxyoctanoyl-[acyl-carrier protein] <=> trans-Oct-2-enoyl-[acp]. (3R)-3-Hydroxyoctanoyl-[acyl-carrier protein] <=> trans-Oct-2-enoyl-[acp] + H2O (R04537, EC 4.2.1.59). Catalysed by 3-hydroxyacyl-[acyl-carrier protein] dehydratase / trans-2-decenoyl-[acyl-carrier protein] isomerase: fabA.
12) trans-Oct-2-enoyl-[acp] <=> Octanoyl-[acp]. Octanoyl-[acp] + NAD+ <=> trans-Oct-2-enoyl-[acp] + NADH + H+ (R04958, EC 1.3.1.9). Catalysed by enoyl-[acyl-carrier protein] reductase I: fabI. Alternatively: Octanoyl-[acp] + NADP+ <=> trans-Oct-2-enoyl-[acp] + NADPH + H+ (R04959, EC 1.3.1.10). Catalysed by enoyl-[acyl-carrier protein] reductase I: fabI.
13) Octanoyl-[acp] + Malonyl-[acyl-carrier protein] => 3-Oxodecanoyl-[acp]. Octanoyl-[acp] + Malonyl-[acyl-carrier protein] <=> 3-Oxodecanoyl-[acp] + CO2 + Acyl-carrier protein (R04960, EC 2.3.1.179, 2.3.1.41). Catalysed by 3-oxoacyl-[acyl-carrier-protein] synthase I: fabB; 3-oxoacyl-[acyl-carrier-protein] synthase II: fabF.
14) 3-Oxodecanoyl-[acp] <=> (3R)-3-Hydroxydecanoyl-[acyl-carrier protein]. Reaction R04534.
15) (3R)-3-Hydroxydecanoyl-[acyl-carrier protein] <=> trans-Dec-2-enoyl-[acp]. (3R)-3-Hydroxydecanoyl-[acyl-carrier protein] <=> trans-Dec-2-enoyl-[acp] + H2O (R04535, EC 4.2.1.59). Catalysed by 3-hydroxyacyl-[acyl-carrier protein] dehydratase / trans-2-decenoyl-[acyl-carrier protein] isomerase: fabA.
16) trans-Dec-2-enoyl-[acp] <=> Decanoyl-[acp]. Decanoyl-[acp] + NAD+ <=> trans-Dec-2-enoyl-[acp] + NADH + H+ (R04961, EC 1.3.1.9). Catalysed by enoyl-[acyl-carrier protein] reductase I: fabI. Alternatively: Decanoyl-[acp] + NADP+ <=> trans-Dec-2-enoyl-[acp] + NADPH + H+ (R04962, EC 1.3.1.10). Catalysed by enoyl-[acyl-carrier protein] reductase I: fabI.
17) Decanoyl-[acp] + Malonyl-[acyl-carrier protein] => 3-Oxododecanoyl-[acp]. Decanoyl-[acp] + Malonyl-[acyl-carrier protein] <=> 3-Oxododecanoyl-[acp] + CO2 + Acyl-carrier protein (R04963, EC 2.3.1.179, 2.3.1.41). Catalysed by 3-oxoacyl-[acyl-carrier-protein] synthase I: fabB; 3-oxoacyl-[acyl-carrier-protein] synthase II: fabF.
18) 3-Oxododecanoyl-[acp] <=> (3R)-3-Hydroxydodecanoyl-[acyl-carrier protein]. Reaction R04964.
19) (3R)-3-Hydroxydodecanoyl-[acyl-carrier protein] <=> trans-Dodec-2-enoyl-[acp]. (3R)-3-Hydroxydodecanoyl-[acyl-carrier protein] <=> trans-Dodec-2-enoyl-[acp] + H2O (R04965, EC 4.2.1.59). Catalysed by 3-hydroxyacyl-[acyl-carrier protein] dehydratase / trans-2-decenoyl-[acyl-carrier protein] isomerase: fabA.
20) trans-Dodec-2-enoyl-[acp] <=> Dodecanoyl-[acyl-carrier protein]. Dodecanoyl-[acyl-carrier protein] + NAD+ <=> trans-Dodec-2-enoyl-[acp] + NADH + H+ (R04724, EC 1.3.1.9). Catalysed by enoyl-[acyl-carrier protein] reductase I: fabI. Alternatively: Dodecanoyl-[acyl-carrier protein] + NADP+ <=> trans-Dodec-2-enoyl-[acp] + NADPH + H+ (R04725, EC 1.3.1.10). Catalysed by enoyl-[acyl-carrier protein] reductase I: fabI.
21) Dodecanoyl-[acyl-carrier protein] + Malonyl-[acyl-carrier protein] => 3-Oxotetradecanoyl-[acp]. Dodecanoyl-[acyl-carrier protein] + Malonyl-[acyl-carrier protein] <=> 3-Oxotetradecanoyl-[acp] + CO2 + Acyl-carrier protein (R04726, EC 2.3.1.179, 2.3.1.41). Catalysed by 3-oxoacyl-[acyl-carrier-protein] synthase I: fabB; 3-oxoacyl-[acyl-carrier-protein] synthase II: fabF.
22) 3-Oxotetradecanoyl-[acp] <=> (3R)-3-Hydroxytetradecanoyl-[acyl-carrier protein]. Reaction R04566.
23) (3R)-3-Hydroxytetradecanoyl-[acyl-carrier protein] <=> trans-Tetradec-2-enoyl-[acp]. (3R)-3-Hydroxytetradecanoyl-[acyl-carrier protein] <=> trans-Tetradec-2-enoyl-[acp] + H2O (R04568, EC 4.2.1.59). Catalysed by 3-hydroxyacyl-[acyl-carrier protein] dehydratase / trans-2-decenoyl-[acyl-carrier protein] isomerase: fabA.
24) trans-Tetradec-2-enoyl-[acp] <=> Tetradecanoyl-[acp]. Tetradecanoyl-[acp] + NAD+ <=> trans-Tetradec-2-enoyl-[acp] + NADH + H+ (R04966, EC 1.3.1.9). Catalysed by enoyl-[acyl-carrier protein] reductase I: fabI. Alternatively: Tetradecanoyl-[acp] + NADP+ <=> trans-Tetradec-2-enoyl-[acp] + NADPH + H+ (R04967, EC 1.3.1.10). Catalysed by enoyl-[acyl-carrier protein] reductase I: fabI.
25) Tetradecanoyl-[acp] + Malonyl-[acyl-carrier protein] => 3-Oxohexadecanoyl-[acp]. Tetradecanoyl-[acp] + Malonyl-[acyl-carrier protein] <=> 3-Oxohexadecanoyl-[acp] + CO2 + Acyl-carrier protein (R04968, EC 2.3.1.179, 2.3.1.41). Catalysed by 3-oxoacyl-[acyl-carrier-protein] synthase I: fabB; 3-oxoacyl-[acyl-carrier-protein] synthase II: fabF.
26) 3-Oxohexadecanoyl-[acp] <=> (3R)-3-Hydroxypalmitoyl-[acyl-carrier protein]. Reaction R04543.
27) (3R)-3-Hydroxypalmitoyl-[acyl-carrier protein] <=> trans-Hexadec-2-enoyl-[acp]. (3R)-3-Hydroxypalmitoyl-[acyl-carrier protein] <=> trans-Hexadec-2-enoyl-[acp] + H2O (R04544, EC 4.2.1.59). Catalysed by 3-hydroxyacyl-[acyl-carrier protein] dehydratase / trans-2-decenoyl-[acyl-carrier protein] isomerase: fabA.
28) trans-Hexadec-2-enoyl-[acp] <=> Hexadecanoyl-[acp]. Hexadecanoyl-[acp] + NAD+ <=> trans-Hexadec-2-enoyl-[acp] + NADH + H+ (R04969, EC 1.3.1.9). Catalysed by enoyl-[acyl-carrier protein] reductase I: fabI. Alternatively: Hexadecanoyl-[acp] + NADP+ <=> trans-Hexadec-2-enoyl-[acp] + NADPH + H+ (R04970, EC 1.3.1.10). Catalysed by enoyl-[acyl-carrier protein] reductase I: fabI.

[Further reactions]
  Acetyl-CoA <=> Malonyl-CoA. ATP + Acetyl-CoA + HCO3- <=> ADP + Orthophosphate + Malonyl-CoA (R00742, EC 6.4.1.2). Catalysed by acetyl-CoA carboxylase, biotin carboxylase subunit: accC (MSP5_003831); acetyl-CoA carboxylase carboxyl transferase subunit beta: accD (MSP5_003154); acetyl-CoA carboxylase biotin carboxyl carrier protein: accB (MSP5_003830).
  Hexadecanoic acid => Palmitoyl-CoA. ATP + Hexadecanoic acid + CoA <=> AMP + Palmitoyl-CoA + Diphosphate (R01280, EC 6.2.1.3). Catalysed by long-chain-fatty-acid---CoA ligase: MSP5_001318.
  Acyl-[acyl-carrier protein] + Malonyl-[acyl-carrier protein] => 3-Oxoacyl-[acyl-carrier protein]. Acyl-[acyl-carrier protein] + Malonyl-[acyl-carrier protein] <=> 3-Oxoacyl-[acyl-carrier protein] + CO2 + Acyl-carrier protein (R02768, EC 2.3.1.179, 2.3.1.41). Catalysed by 3-oxoacyl-[acyl-carrier-protein] synthase I: fabB; 3-oxoacyl-[acyl-carrier-protein] synthase II: fabF.
  (3R)-3-Hydroxyacyl-[acyl-carrier protein] <=> trans-2,3-Dehydroacyl-[acyl-carrier protein]. (3R)-3-Hydroxyacyl-[acyl-carrier protein] <=> trans-2,3-Dehydroacyl-[acyl-carrier protein] + H2O (R10208, EC 4.2.1.59). Catalysed by 3-hydroxyacyl-[acyl-carrier protein] dehydratase / trans-2-decenoyl-[acyl-carrier protein] isomerase: fabA.
  trans-2,3-Dehydroacyl-[acyl-carrier protein] <=> Acyl-[acyl-carrier protein]. Acyl-[acyl-carrier protein] + NAD+ <=> trans-2,3-Dehydroacyl-[acyl-carrier protein] + NADH + H+ (R01403, EC 1.3.1.9). Catalysed by enoyl-[acyl-carrier protein] reductase I: fabI.
  trans-2,3-Dehydroacyl-[acyl-carrier protein] <=> Acyl-[acyl-carrier protein]. Acyl-[acyl-carrier protein] + NADP+ <=> trans-2,3-Dehydroacyl-[acyl-carrier protein] + NADPH + H+ (R01404, EC 1.3.1.10). Catalysed by enoyl-[acyl-carrier protein] reductase I: fabI.
  Hexadecanoyl-[acp] + Malonyl-[acyl-carrier protein] => 3-Oxostearoyl-[acp]. Hexadecanoyl-[acp] + Malonyl-[acyl-carrier protein] <=> 3-Oxostearoyl-[acp] + Acyl-carrier protein + CO2 (R07762, EC 2.3.1.179, 2.3.1.41). Catalysed by 3-oxoacyl-[acyl-carrier-protein] synthase I: fabB; 3-oxoacyl-[acyl-carrier-protein] synthase II: fabF.
  (2E)-Octadecenoyl-[acp] <=> Octadecanoyl-[acyl-carrier protein]. (2E)-Octadecenoyl-[acp] + NADH + H+ <=> Octadecanoyl-[acyl-carrier protein] + NAD+ (R07765, EC 1.3.1.9). Catalysed by enoyl-[acyl-carrier protein] reductase I: fabI.
  trans-Dec-2-enoyl-[acp] <=> cis-Dec-3-enoyl-[acp] (R07639, EC 5.3.3.14). Catalysed by 3-hydroxyacyl-[acyl-carrier protein] dehydratase / trans-2-decenoyl-[acyl-carrier protein] isomerase: fabA.
  Long-chain fatty acid => Long-chain acyl-CoA. ATP + Long-chain fatty acid + CoA <=> AMP + Diphosphate + Long-chain acyl-CoA (R00390, EC 6.2.1.3). Catalysed by long-chain-fatty-acid---CoA ligase: MSP5_001318.

[Modules complete in this genome]
  beta-Oxidation, acyl-CoA synthesis (M00086)
  Fatty acid biosynthesis, elongation (M00083)
